Organism: Cavenderia fasciculata. Proteins placed by automatic annotation (unreviewed entries).

Sub-pathway: N(2)-acetyl-L-ornithine from L-glutamate
Step 1 of 4: amino-acid N-acetyltransferase (EC 2.3.1.1); glutamate N-acetyltransferase (EC 2.3.1.35). Genes: argJ (DFA_08290, F4Q5N8)
  L-glutamate + acetyl-CoA = N-acetyl-L-glutamate + CoA + H(+) [RHEA:24292]
  N(2)-acetyl-L-ornithine + L-glutamate = N-acetyl-L-glutamate + L-ornithine [RHEA:15349]
Step 2 of 4: acetylglutamate kinase (EC 2.7.2.8). Genes: argC (DFA_05673, F4PLY6)
  N-acetyl-L-glutamate + ATP = N-acetyl-L-glutamyl 5-phosphate + ADP [RHEA:14629]

Not placed at a step:
Other members. Genes: argD (DFA_06383, F4PIU9), argB (DFA_00023, F4PXD6)

Pathway: L-arginine biosynthesis (amino-acid biosynthesis) in Cavenderia fasciculata.
